Vesicle trafficking > post-Golgi trafficking > clathrin coated vesicle (CCV) machinery > AP-3 cargo adaptor complex > medium subunit mu (AP3M)
Selaginella moellendorffii, MapMan bin assignment (PLAZA 5.0)

Identifier: 22.3.1.4.3
Parent bin: Vesicle trafficking > post-Golgi trafficking > clathrin coated vesicle (CCV) machinery > AP-3 cargo adaptor complex

Genes assigned to this bin (1):
- SMO165G0130
